Clusters of the STRING functional association network
Organism: Bacteroides uniformis

Mixed, incl. Porphyrin and chlorophyll metabolism, and Periplasmic binding protein: cobP, cobT, cobS, cobC, cobD-2, cobD, cobQ, yvqK_1, CUP40528.1, CUP40550.1, CUP40576.1, cobB_1, CUP40627.1, gtaB, btuB_2, CUP40845.1, cbiK_1, CUP40924.1, cobN, CUP40991.1, CUP41103.1, CUP41141.1, cirA_1, cbiK_2, cbiH, cobL, cbiF, cbiD, yxeI, mepA_2, yusV_2, CUP41515.1, CUP41549.1, merA, ykgB, CUP41629.1, cobI, btuB_6, CUP92024.1, CUP92033.1, btuC, yvqK_2
Mixed, incl. Porphyrin and chlorophyll metabolism, and Periplasmic binding protein: cobP, cobT, cobS, cobC, cobD-2, cobD, cobQ, yvqK_1, cobB_1, btuB_2, CUP40845.1, cbiK_1, CUP40924.1, cobN, CUP40991.1, CUP41103.1, CUP41141.1, cirA_1, cbiK_2, cbiH, cobL, cbiF, cbiD, yxeI, mepA_2, yusV_2, CUP41515.1, CUP41549.1, merA, ykgB, CUP41629.1, cobI, btuB_6, CUP92024.1, CUP92033.1, btuC, yvqK_2
Porphyrin and chlorophyll metabolism, and Tetrapyrrole methylase: cobP, cobT, cobS, cobC, cobD-2, cobD, cobQ, yvqK_1, cobB_1, btuB_2, CUP40845.1, cbiK_1, CUP40924.1, cobN, CUP40991.1, CUP41103.1, CUP41141.1, cirA_1, cbiK_2, cbiH, cobL, cbiF, cbiD, cobI, yvqK_2
Cobalamin metabolic process: cobP, cobT, cobS, cobC, cobD-2, cobD, cobQ, cbiK_1, cbiK_2, cbiH, cobL, cbiF, cbiD, cobI
Tetrapyrrole methylase, and Cobalamin biosynthesis: cobQ, cbiH, cobL, cbiF, cbiD, cobI
Mixed, incl. PepSY-associated TM region, and MotA/TolQ/ExbB proton channel: CUP40924.1, CUP40991.1, CUP41103.1, CUP41141.1, cirA_1
Mixed, incl. Helix-turn-helix domain, and Periplasmic binding protein: mepA_2, yusV_2, CUP41515.1, CUP41549.1, merA, ykgB, CUP41629.1
Mixed, incl. Nucleotidyl transferase, and Phosphotransferase enzyme family: CUP40528.1, CUP40550.1, CUP40576.1, CUP40627.1, gtaB
Mostly uncharacterized, incl. Glycine, serine and threonine metabolism, and Metallo-beta-lactamase: ydaF, CUP25750.1, serB, CUP43591.1, CUP45637.1, CUP47423.1, CUP74360.1, CUP74386.1, CUP83672.1, besA, CUP84309.1, CUP84332.1, trpB_2, sdaA, CUP95880.1, CUP95904.1, CUP99019.1, CUP99060.1, CUP99078.1, CUP99106.1, CUP99139.1, CUP99170.1, CUP99199.1, CUP99450.1, CUP99468.1, CUP99617.1, yjaB_1, rluA, tnaA, CUQ22311.1, CUQ22329.1, gloA, CUQ22370.1, CUQ22391.1, yhhW, ydjH_3, CUQ22856.1, mutM, yjaB_2, CUQ27400.1, CUQ27414.1, psd, CUQ27484.1, CUQ29550.1, rebM, CUQ30427.1, CUQ30437.1, CUQ30456.1, CUQ30498.1
Mostly uncharacterized, incl. Metallo-beta-lactamase, and GNAT domain: ydaF, CUP25750.1, serB, CUP43591.1, CUP45637.1, CUP47423.1, CUP74360.1, CUP74386.1, CUP83672.1, besA, trpB_2, sdaA, CUP95880.1, CUP95904.1, CUP99450.1, CUP99468.1, CUP99617.1, yjaB_1, rluA, tnaA, CUQ22311.1, CUQ22329.1, gloA, CUQ22370.1, CUQ22391.1, yhhW, ydjH_3, CUQ22856.1, mutM, yjaB_2, CUQ27400.1, CUQ27414.1, psd, CUQ27484.1, CUQ29550.1, rebM, CUQ30427.1, CUQ30437.1, CUQ30456.1, CUQ30498.1
Mixed, incl. GNAT domain, and Glycine, serine and threonine metabolism: ydaF, CUP25750.1, serB, CUP45637.1, CUP47423.1, CUP83672.1, besA, trpB_2, sdaA, CUP99617.1, yjaB_1, rluA, tnaA, CUQ22311.1, CUQ22329.1, gloA, CUQ22370.1, CUQ22391.1, yhhW, yjaB_2, CUQ27400.1, CUQ27414.1, psd, CUQ27484.1, CUQ29550.1, rebM
Mixed, incl. Glyoxalase/fosfomycin resistance/dioxygenase domain, and Ketone catabolic process: serB, CUP45637.1, CUP47423.1, trpB_2, sdaA, CUP99617.1, tnaA, CUQ22311.1, CUQ22329.1, gloA, CUQ22370.1, CUQ22391.1, yhhW
Mixed, incl. Glyoxalase/fosfomycin resistance/dioxygenase domain, and Ketone catabolic process: serB, CUP45637.1, CUP47423.1, trpB_2, sdaA, CUP99617.1, tnaA, gloA
Fatty acid biosynthesis, and Phosphopantetheine: fabD, tycC, CUP68883.1, dltB_1, CUP68926.1, fabH_2, CUP84504.1, fabF, fabI, fabH_3, CUQ24512.1, fabG_2
Mixed, incl. Methyltransferase domain, and Lactone catabolic process: CUQ22311.1, CUQ22329.1, CUQ22370.1, CUQ22391.1, yhhW
Thiolase-like, and Acyl transferase/acyl hydrolase/lysophospholipase: fabD, fabH_2, fabF, fabH_3, fabG_2
Mixed, incl. GNAT domain, and Phosphotyrosine protein phosphatase I: ydaF, CUP25750.1, CUP83672.1, besA, yjaB_1, rluA
Mixed, incl. Coenzyme F420 binding, and Lactone catabolic process: CUP43591.1, CUP74360.1, CUP74386.1, CUP99450.1, CUP99468.1, ydjH_3, CUQ22856.1, mutM, CUQ30427.1, CUQ30437.1, CUQ30456.1, CUQ30498.1
Mixed, incl. Coenzyme F420 binding, and dephospho-CoA kinase activity: CUP43591.1, CUP74360.1, CUP74386.1, CUP99450.1, CUP99468.1
Mixed, incl. DNA N-glycosylase activity, and Alanine transport: CUP99019.1, CUP99060.1, CUP99078.1, CUP99106.1, CUP99139.1, CUP99170.1, CUP99199.1
Mixed, incl. Potassium ion transport, and Mechanosensitive ion channel: CUP23081.1, CUP28418.1, CUP28456.1, CUP28484.1, CUP28505.1, ywrO, otsA, CUP31500.1, CUP57114.1, CUP57139.1, puuB_1, moeB, kefB, kefA, yrbG, CUP71111.1, ctpB_1, CUP87510.1, ycnE, sdcS, ybaL, CUP92220.1, ktrB, ktrA, CUP92621.1, CUP92645.1, ydbD_2, CUP92686.1, CUP92699.1, CUP92718.1, ynaI, CUP92774.1, CUP92790.1, yihY_1, CUP93276.1, mscM_1, CUQ00028.1, CUQ00045.1, CUQ00126.1, nhaC, ynfM, CUQ22154.1
Mixed, incl. Potassium ion transport, and Mechanosensitive ion channel: CUP28418.1, CUP28456.1, CUP28484.1, CUP28505.1, ywrO, otsA, CUP31500.1, CUP57114.1, CUP57139.1, puuB_1, moeB, kefB, kefA, yrbG, CUP71111.1, ctpB_1, CUP87510.1, ycnE, sdcS, ybaL, CUP92220.1, ktrB, ktrA, ynaI, CUP92774.1, CUP92790.1, yihY_1, mscM_1, CUQ00028.1, CUQ00045.1, CUQ00126.1, nhaC, ynfM
Mixed, incl. Potassium ion transport, and Mechanosensitive ion channel: CUP28418.1, CUP28456.1, CUP28484.1, CUP28505.1, ywrO, otsA, CUP31500.1, CUP57114.1, CUP57139.1, puuB_1, moeB, kefB, kefA, yrbG, CUP71111.1, ctpB_1, CUP87510.1, ycnE, sdcS, ybaL, CUP92220.1, ktrB, ktrA, ynaI, CUP92774.1, CUP92790.1, yihY_1, mscM_1
Mixed, incl. Solute:cation antiporter activity, and Mechanosensitive ion channel: CUP28418.1, CUP28456.1, CUP28484.1, CUP28505.1, ywrO, otsA, CUP31500.1, CUP57114.1, CUP57139.1, puuB_1, moeB, kefB, ybaL, ynaI, CUP92774.1, CUP92790.1, yihY_1, mscM_1
Mixed, incl. Solute:cation antiporter activity, and ThiF/MoeB/HesA family: CUP28418.1, CUP28456.1, CUP28484.1, CUP28505.1, ywrO, otsA, CUP31500.1, moeB, kefB, ybaL, mscM_1
Mixed, incl. Regulation of transport, and Carbohydrate phosphatase activity: ywrO, otsA, CUP31500.1, ybaL, mscM_1
Mixed, incl. Virulence factor BrkB, and FAD dependent oxidoreductase: CUP57114.1, CUP57139.1, puuB_1, ynaI, CUP92774.1, CUP92790.1, yihY_1
Mixed, incl. Cation transporter, and Citrate transporter-like domain: CUP87510.1, ycnE, sdcS, CUP92220.1, ktrB, ktrA
Mixed, incl. Na+/H+ antiporter family, and Domain of unknown function DUF4595 with porin-like fold: CUQ00028.1, CUQ00045.1, CUQ00126.1, nhaC, ynfM
Mixed, incl. Catalase activity, and Transglycosylase associated protein: CUP92621.1, CUP92645.1, ydbD_2, CUP92686.1, CUP92699.1, CUP92718.1
SusD family, and TonB dependent receptor: CUP60689.1, CUP60710.1, CUP62672.1, CUP62717.1, CUP62799.1, CUP62839.1, CUP66032.1, CUP66050.1, CUP67392.1, CUP67418.1, CUP68557.1, CUP68590.1, fepA_2, CUP68842.1, CUP69453.1, CUP69465.1, CUP72135.1, CUP72162.1, CUP74029.1, CUP81067.1, CUP81089.1, fepA_3, CUP82631.1, CUP86066.1, CUP86093.1, CUP86541.1, CUP86567.1, CUP87615.1, CUP87626.1, CUP88850.1, CUP88873.1, CUP88900.1, CUP90587.1, CUP90612.1, frrG, frrH, fepA_5, CUQ02590.1, cirA_4, CUQ08522.1, CUQ08598.1, CUQ08621.1, CUQ10048.1, CUQ10072.1, CUQ18321.1, CUQ26624.1, CUQ26643.1, CUQ26692.1, CUQ26706.1, CUQ26811.1, CUQ26824.1, CUQ30294.1, CUQ30323.1, CUQ31932.1, CUQ31955.1
SusD family, and TonB dependent receptor: CUP60689.1, CUP60710.1, CUP62799.1, CUP62839.1, CUP66032.1, CUP66050.1, CUP67392.1, CUP67418.1, CUP68557.1, CUP68590.1, fepA_2, CUP68842.1, CUP69453.1, CUP69465.1, CUP72135.1, CUP72162.1, CUP74029.1, CUP81067.1, CUP81089.1, CUP86066.1, CUP86093.1, CUP86541.1, CUP86567.1, CUP87615.1, CUP87626.1, CUP88850.1, CUP88873.1, CUP88900.1, CUP90587.1, CUP90612.1, frrG, frrH, fepA_5, CUQ02590.1, cirA_4, CUQ08522.1, CUQ08598.1, CUQ08621.1, CUQ10048.1, CUQ10072.1, CUQ18321.1, CUQ26624.1, CUQ26643.1, CUQ26811.1, CUQ26824.1, CUQ30294.1, CUQ30323.1, CUQ31932.1, CUQ31955.1
SusD family, and TonB dependent receptor: CUP60689.1, CUP60710.1, CUP62799.1, CUP62839.1, CUP66032.1, CUP66050.1, CUP67392.1, CUP67418.1, CUP68557.1, CUP68590.1, fepA_2, CUP68842.1, CUP69453.1, CUP69465.1, CUP72135.1, CUP72162.1, CUP74029.1, CUP81067.1, CUP81089.1, CUP86066.1, CUP86093.1, CUP86541.1, CUP86567.1, CUP87615.1, CUP87626.1, CUP90587.1, CUP90612.1, frrG, frrH, CUQ08598.1, CUQ08621.1, CUQ10048.1, CUQ10072.1, CUQ30294.1, CUQ30323.1, CUQ31932.1, CUQ31955.1
SusD family, and TonB dependent receptor: CUP62799.1, CUP62839.1, CUP66032.1, CUP66050.1, CUP67392.1, CUP67418.1, CUP68557.1, CUP68590.1, CUP72135.1, CUP72162.1, CUP74029.1, CUP86066.1, CUP86093.1, CUP86541.1, CUP86567.1, CUP87615.1, CUP87626.1, CUP90587.1, CUP90612.1, CUQ08598.1, CUQ08621.1, CUQ10048.1, CUQ10072.1, CUQ30294.1, CUQ30323.1, CUQ31932.1, CUQ31955.1
SusD family, and TonB dependent receptor: CUP62799.1, CUP62839.1, CUP68557.1, CUP68590.1, CUP72135.1, CUP72162.1, CUP86066.1, CUP86093.1, CUP86541.1, CUP86567.1, CUP87615.1, CUP87626.1, CUP90587.1, CUP90612.1, CUQ08598.1, CUQ08621.1, CUQ10048.1, CUQ10072.1, CUQ31932.1, CUQ31955.1
SusD family, and Vitamin transport: CUP62799.1, CUP62839.1, CUP68557.1, CUP68590.1, CUP86066.1, CUP86093.1, CUP86541.1, CUP86567.1, CUP90587.1, CUP90612.1, CUQ08598.1, CUQ08621.1, CUQ31932.1, CUQ31955.1
Mixed, incl. Proton-transporting V-type ATPase, V1 domain, and Vitamin transport: CUP86066.1, CUP86093.1, CUP90587.1, CUP90612.1, CUQ31932.1, CUQ31955.1
Extracellular space, and Starch-binding associating with outer membrane: CUP72135.1, CUP72162.1, CUP87615.1, CUP87626.1, CUQ10048.1, CUQ10072.1
RNA modification, and DNA-binding domain of DNA mismatch repair MUTS family: rlmB, rlmCD, rluD_1, rsmG, mnmA_1, aprX, xseA, CUP79514.1, xseB, ilvE, trmB, minD, mutS2, mnmA_2, mnmE_2, prmA, mutS_3, gidA, mnmA_3
Mixed, incl. Extracellular space, and Signal transduction response regulator, C-terminal effector: CUP66032.1, CUP66050.1, CUP67392.1, CUP67418.1, CUP74029.1
